L-homocysteine biosynthesis in Flavobacterium piscinae

Class: Amino-acid biosynthesis. Proteins placed by automatic annotation (unreviewed entries).

Sub-pathway: L-homocysteine from S-adenosyl-L-homocysteine
Step 1 of 1: adenosylhomocysteinase (EC 3.13.2.1). Genes: ahcY (EQG68_03450, A0A4Q1KWA3)
  S-adenosyl-L-homocysteine + H2O = L-homocysteine + adenosine [RHEA:21708]
